8-amino-7-oxononanoate biosynthesis IV in Minicystis rosea
Subsystem of Minicystis-rosea (paromita98/RECONSTRUCTION-OF-GENOME-SCALE-METABOLIC-MODEL), a genome-scale metabolic model of Minicystis rosea. It holds 40 reactions and 11 genes.

1. 6-Carboxyhexanoyl-CoA:L-alanine C-carboxyhexanoyltransferase (decarboxylating), EC 2.3.1.47
   H+ + L-Alanine + Pimeloyl-CoA → CO2 + CoA + 8-Amino-7-oxononanoate  (cytosol)
   Genes: NZ_CP016211_1_10564259_10565338 or NZ_CP016211_1_6216161_6215067 or NZ_CP016211_1_9477640_9476519

2. Dodecanoyl-[acyl-carrier protein]:malonyl-CoA C-acyltransferase(decarboxylating, oxoacyl- and enoyl-reducing), EC 2.3.1.86
   H+ + NADH + (2E)-Dodecenoyl-[acp] → NAD + Dodecanoyl-ACP  (cytosol)
   Genes: NZ_CP016211_1_13304001_13305551 or NZ_CP016211_1_13551650_13550145 or NZ_CP016211_1_3178756_3177104 or NZ_CP016211_1_5282130_5280631 or NZ_CP016211_1_8035431_8036960 or NZ_CP016211_1_8438867_8440465 or NZ_CP016211_1_9373393_9375018

3. (3R)-3-Hydroxybutanoyl-[acyl-carrier-protein] hydro-lyase, EC 4.2.1.59, 4.2.1.58, 4.2.1.60, 4.2.1.61
   (R)-3-Hydroxybutanoyl-[acyl-carrier protein] → H2O + But-2-enoyl-[acyl-carrier protein]  (cytosol)

4. Butyryl-[acyl-carrier protein]:malonyl-CoA C-acyltransferase(decarboxylating, oxoacyl- and enoyl-reducing), EC 2.3.1.86
   H+ + NADH + But-2-enoyl-[acyl-carrier protein] → NAD + Butyryl-ACP  (cytosol)
   Genes: NZ_CP016211_1_13304001_13305551 or NZ_CP016211_1_13551650_13550145 or NZ_CP016211_1_3178756_3177104 or NZ_CP016211_1_5282130_5280631 or NZ_CP016211_1_8035431_8036960 or NZ_CP016211_1_8438867_8440465 or NZ_CP016211_1_9373393_9375018

5. 3-hydroxyacyl-[acyl-carrier-protein] dehydratase (n-C4:0), EC 4.2.1.59, 4.2.1.58, 4.2.1.60, 4.2.1.61
   (R)-3-Hydroxyacyl-[acyl-carrier protein] ⇌ H2O + But-2-enoyl-[acyl-carrier protein]  (cytosol)

6. (3R)-3-Hydroxybutanoyl-[acyl-carrier-protein] hydro-lyase, EC 2.3.1.86
   D-3-Hydroxyhexanoyl-[acp] ⇌ H2O + (2E)-Hexenoyl-[acp]  (cytosol)
   Genes: NZ_CP016211_1_13304001_13305551 or NZ_CP016211_1_13551650_13550145 or NZ_CP016211_1_3178756_3177104 or NZ_CP016211_1_5282130_5280631 or NZ_CP016211_1_8035431_8036960 or NZ_CP016211_1_8438867_8440465 or NZ_CP016211_1_9373393_9375018

7. Hexanoyl-[acyl-carrier protein]:malonyl-CoA C-acyltransferase(decarboxylating, oxoacyl- and enoyl-reducing), EC 2.3.1.86
   H+ + NADH + (2E)-Hexenoyl-[acp] → NAD + Hexanoyl-ACP  (cytosol)
   Genes: NZ_CP016211_1_13304001_13305551 or NZ_CP016211_1_13551650_13550145 or NZ_CP016211_1_3178756_3177104 or NZ_CP016211_1_5282130_5280631 or NZ_CP016211_1_8035431_8036960 or NZ_CP016211_1_8438867_8440465 or NZ_CP016211_1_9373393_9375018

8. (3R)-3-Hydroxypalmitoyl-[acyl-carrier-protein] hydro-lyase, EC 2.3.1.86
   R-3-hydroxypalmitoyl-acyl-carrierprotein- ⇌ H2O + (2E)-Hexadecenoyl-[acp]  (cytosol)
   Genes: NZ_CP016211_1_13304001_13305551 or NZ_CP016211_1_13551650_13550145 or NZ_CP016211_1_3178756_3177104 or NZ_CP016211_1_5282130_5280631 or NZ_CP016211_1_8035431_8036960 or NZ_CP016211_1_8438867_8440465 or NZ_CP016211_1_9373393_9375018

9. Hexadecanoyl-[acyl-carrier protein]:malonyl-CoA C-acyltransferase(decarboxylating, oxoacyl- and enoyl-reducing), EC 2.3.1.86
   H+ + NADH + (2E)-Hexadecenoyl-[acp] → NAD + hexadecanoyl-acp  (cytosol)
   Genes: NZ_CP016211_1_13304001_13305551 or NZ_CP016211_1_13551650_13550145 or NZ_CP016211_1_3178756_3177104 or NZ_CP016211_1_5282130_5280631 or NZ_CP016211_1_8035431_8036960 or NZ_CP016211_1_8438867_8440465 or NZ_CP016211_1_9373393_9375018

10. trans hexadecenoyl-[acp] reductase, EC 1.3.1.9
   H+ + NADH + (2E)-Hexadecenoyl-[acp] → NAD + Palmitoyl-ACP  (cytosol)

11. (3R)-3-Hydroxybutanoyl-[acyl-carrier-protein] hydro-lyase, EC 2.3.1.86
   (R)-3-Hydroxyoctanoyl-[acyl-carrier protein] → H2O + (2E)-Octenoyl-[acp]  (cytosol)
   Genes: NZ_CP016211_1_13304001_13305551 or NZ_CP016211_1_13551650_13550145 or NZ_CP016211_1_3178756_3177104 or NZ_CP016211_1_5282130_5280631 or NZ_CP016211_1_8035431_8036960 or NZ_CP016211_1_8438867_8440465 or NZ_CP016211_1_9373393_9375018

12. Octanoyl-[acyl-carrier protein]:malonyl-CoA C-acyltransferase(decarboxylating, oxoacyl- and enoyl-reducing), EC 2.3.1.86
   H+ + NADH + (2E)-Octenoyl-[acp] → NAD + Octanoyl-ACP  (cytosol)
   Genes: NZ_CP016211_1_13304001_13305551 or NZ_CP016211_1_13551650_13550145 or NZ_CP016211_1_3178756_3177104 or NZ_CP016211_1_5282130_5280631 or NZ_CP016211_1_8035431_8036960 or NZ_CP016211_1_8438867_8440465 or NZ_CP016211_1_9373393_9375018

13. (3R)-3-Hydroxypalmitoyl-[acyl-carrier-protein] hydro-lyase, EC 2.3.1.86
   HMA ⇌ H2O + (2E)-Tetradecenoyl-[acp]  (cytosol)
   Genes: NZ_CP016211_1_13304001_13305551 or NZ_CP016211_1_13551650_13550145 or NZ_CP016211_1_3178756_3177104 or NZ_CP016211_1_5282130_5280631 or NZ_CP016211_1_8035431_8036960 or NZ_CP016211_1_8438867_8440465 or NZ_CP016211_1_9373393_9375018

14. Tetradecanoyl-[acyl-carrier protein]:malonyl-CoA C-acyltransferase(decarboxylating, oxoacyl- and enoyl-reducing), EC 2.3.1.86
   H+ + NADH + (2E)-Tetradecenoyl-[acp] → NAD + Myristoyl-ACP  (cytosol)
   Genes: NZ_CP016211_1_13304001_13305551 or NZ_CP016211_1_13551650_13550145 or NZ_CP016211_1_3178756_3177104 or NZ_CP016211_1_5282130_5280631 or NZ_CP016211_1_8035431_8036960 or NZ_CP016211_1_8438867_8440465 or NZ_CP016211_1_9373393_9375018

15. (3R)-3-Hydroxypalmitoyl-[acyl-carrier-protein]:NADP+ oxidoreductase, EC 2.3.1.86
   NADP + R-3-hydroxypalmitoyl-acyl-carrierprotein- ⇌ H+ + NADPH + 3-oxohexadecanoyl-acp  (cytosol)
   Genes: NZ_CP016211_1_13304001_13305551 or NZ_CP016211_1_13551650_13550145 or NZ_CP016211_1_3178756_3177104 or NZ_CP016211_1_3427563_3426823 or NZ_CP016211_1_5282130_5280631 or NZ_CP016211_1_8035431_8036960 or NZ_CP016211_1_8438867_8440465 or NZ_CP016211_1_9373393_9375018

16. (3R)-3-Hydroxyhexanoyl-[acyl-carrier-protein]:NADP+ oxidoreductase, EC 2.3.1.86
   NADP + D-3-Hydroxyhexanoyl-[acp] ⇌ H+ + NADPH + 3-Oxohexanoyl-[acp]  (cytosol)
   Genes: NZ_CP016211_1_13304001_13305551 or NZ_CP016211_1_13551650_13550145 or NZ_CP016211_1_3178756_3177104 or NZ_CP016211_1_3427563_3426823 or NZ_CP016211_1_5282130_5280631 or NZ_CP016211_1_8035431_8036960 or NZ_CP016211_1_8438867_8440465 or NZ_CP016211_1_9373393_9375018

17. (3R)-3-Hydroxydecanoyl-[acyl-carrier-protein]:NADP+ oxidoreductase, EC 2.3.1.86
   H+ + NADPH + 3-oxodecanoyl-acp → NADP + (R)-3-Hydroxydecanoyl-[acyl-carrier protein]  (cytosol)
   Genes: NZ_CP016211_1_13304001_13305551 or NZ_CP016211_1_13551650_13550145 or NZ_CP016211_1_3178756_3177104 or NZ_CP016211_1_3427563_3426823 or NZ_CP016211_1_5282130_5280631 or NZ_CP016211_1_8035431_8036960 or NZ_CP016211_1_8438867_8440465 or NZ_CP016211_1_9373393_9375018

18. (3R)-3-Hydroxybutanoyl-[acyl-carrier-protein] hydro-lyase, EC 2.3.1.86
   (R)-3-Hydroxydecanoyl-[acyl-carrier protein] ⇌ H2O + (2E)-Decenoyl-[acp]  (cytosol)
   Genes: NZ_CP016211_1_13304001_13305551 or NZ_CP016211_1_13551650_13550145 or NZ_CP016211_1_3178756_3177104 or NZ_CP016211_1_5282130_5280631 or NZ_CP016211_1_8035431_8036960 or NZ_CP016211_1_8438867_8440465 or NZ_CP016211_1_9373393_9375018

19. Decanoyl-[acyl-carrier protein]:malonyl-CoA C-acyltransferase(decarboxylating, oxoacyl- and enoyl-reducing), EC 2.3.1.86
   H+ + NADH + (2E)-Decenoyl-[acp] → NAD + Decanoyl-ACP  (cytosol)
   Genes: NZ_CP016211_1_13304001_13305551 or NZ_CP016211_1_13551650_13550145 or NZ_CP016211_1_3178756_3177104 or NZ_CP016211_1_5282130_5280631 or NZ_CP016211_1_8035431_8036960 or NZ_CP016211_1_8438867_8440465 or NZ_CP016211_1_9373393_9375018

20. (3R)-3-Hydroxybutanoyl-[acyl-carrier protein]:NADP+ oxidoreductase, EC 2.3.1.86
   NADP + (R)-3-Hydroxybutanoyl-[acyl-carrier protein] ⇌ H+ + NADPH + Acetoacetyl-ACP  (cytosol)
   Genes: NZ_CP016211_1_13304001_13305551 or NZ_CP016211_1_13551650_13550145 or NZ_CP016211_1_3178756_3177104 or NZ_CP016211_1_3427563_3426823 or NZ_CP016211_1_5282130_5280631 or NZ_CP016211_1_8035431_8036960 or NZ_CP016211_1_8438867_8440465 or NZ_CP016211_1_9373393_9375018

21. (3R)-3-Hydroxydodecanoyl-[acyl-carrier-protein]:NADP+ oxidoreductase, EC 2.3.1.86
   NADP + D-3-Hydroxydodecanoyl-[acp] ⇌ H+ + NADPH + 3-oxododecanoyl-acp  (cytosol)
   Genes: NZ_CP016211_1_13304001_13305551 or NZ_CP016211_1_13551650_13550145 or NZ_CP016211_1_3178756_3177104 or NZ_CP016211_1_3427563_3426823 or NZ_CP016211_1_5282130_5280631 or NZ_CP016211_1_8035431_8036960 or NZ_CP016211_1_8438867_8440465 or NZ_CP016211_1_9373393_9375018

22. (3R)-3-Hydroxyoctanoyl-[acyl-carrier-protein]:NADP+ oxidoreductase, EC 2.3.1.86
   NADP + (R)-3-Hydroxyoctanoyl-[acyl-carrier protein] ⇌ H+ + NADPH + 3-oxooctanoyl-acp  (cytosol)
   Genes: NZ_CP016211_1_13304001_13305551 or NZ_CP016211_1_13551650_13550145 or NZ_CP016211_1_3178756_3177104 or NZ_CP016211_1_3427563_3426823 or NZ_CP016211_1_5282130_5280631 or NZ_CP016211_1_8035431_8036960 or NZ_CP016211_1_8438867_8440465 or NZ_CP016211_1_9373393_9375018

23. (3R)-3-Hydroxytetradecanoyl-[acyl-carrier-protein]:NADP+ oxidoreductase, EC 2.3.1.86
   NADP + HMA ⇌ H+ + NADPH + 3-oxotetradecanoyl-acp  (cytosol)
   Genes: NZ_CP016211_1_13304001_13305551 or NZ_CP016211_1_13551650_13550145 or NZ_CP016211_1_3178756_3177104 or NZ_CP016211_1_3427563_3426823 or NZ_CP016211_1_5282130_5280631 or NZ_CP016211_1_8035431_8036960 or NZ_CP016211_1_8438867_8440465 or NZ_CP016211_1_9373393_9375018

24. acyl-[acyl-carrier-protein]:NAD+ oxidoreductase, EC 1.3.1.9
   H+ + NADH + trans-2,3-Dehydroacyl-[acyl-carrier protein] → NAD + Acyl-[acyl-carrier protein]  (cytosol)

25. (3R)-3-Hydroxypalmitoyl-[acyl-carrier protein] hydro-lyase, EC 4.2.1.59, 4.2.1.58, 4.2.1.60, 4.2.1.61
   R-3-hydroxypalmitoyl-acyl-carrierprotein- ⇌ H2O + 2-Hexadecenoyl-[acyl-carrier protein]  (cytosol)

26. rxn07579, EC 1.3.1.9
   H+ + NADH + (2E)-Octadecenoyl-[acp] → NAD + Stearoyl-[acyl-carrier protein]  (cytosol)

27. 3-oxoacyl-[acyl-carrier-protein] reductase (n-C12:1), EC 1.1.1.100
   H+ + NADPH + 3-oxo-cis-dodec-5-enoyl-[acyl-carrier protein] ⇌ NADP + (R)-3-hydroxy-cis-dodec-5-enoyl-[acyl-carrier protein]  (cytosol)
   Genes: NZ_CP016211_1_3427563_3426823

28. 3-hydroxyacyl-[acyl-carrier-protein] dehydratase (n-C12:1), EC 4.2.1.59, 4.2.1.58, 4.2.1.60, 4.2.1.61
   (R)-3-hydroxy-cis-dodec-5-enoyl-[acyl-carrier protein] → H2O + trans-3-cis-5-dodecenoyl-[acyl-carrier protein]  (cytosol)

29. enoyl-[acyl-carrier-protein] reductase (NADH) (n-C12:1), EC 1.3.1.9
   H+ + NADH + trans-3-cis-5-dodecenoyl-[acyl-carrier protein] ⇌ NAD + cis-dodec-5-enoyl-[acyl-carrier protein]  (cytosol)

30. 3-oxoacyl-[acyl-carrier-protein] reductase (n-C14:1), EC 1.1.1.100
   H+ + NADPH + 3-oxo-cis-myristol-7-eoyl-[acyl-carrier protein] ⇌ NADP + (R)-3-hydroxy-cis-myristol-7-eoyl-[acyl-carrier protein]  (cytosol)
   Genes: NZ_CP016211_1_3427563_3426823

31. 3-hydroxyacyl-[acyl-carrier-protein] dehydratase (n-C14:1), EC 4.2.1.59, 4.2.1.58, 4.2.1.60, 4.2.1.61
   (R)-3-hydroxy-cis-myristol-7-eoyl-[acyl-carrier protein] → H2O + trans-3-cis-7-myristoleoyl-[acyl-carrier protein]  (cytosol)

32. enoyl-[acyl-carrier-protein] reductase (NADH) (n-C14:1), EC 1.3.1.9
   H+ + NADH + trans-3-cis-7-myristoleoyl-[acyl-carrier protein] ⇌ NAD + Tetradecenoyl-ACP  (cytosol)

33. 3-oxoacyl-[acyl-carrier-protein] reductase (n-C16:1), EC 1.1.1.100
   H+ + NADPH + 3-oxo-cis-palm-9-eoyl-[acyl-carrier protein] ⇌ NADP + (R)-3-hydroxy-cis-palm-9-eoyl-[acyl-carrier protein]  (cytosol)
   Genes: NZ_CP016211_1_3427563_3426823

34. 3-hydroxyacyl-[acyl-carrier-protein] dehydratase (n-C16:1), EC 4.2.1.59, 4.2.1.58, 4.2.1.60, 4.2.1.61
   (R)-3-hydroxy-cis-palm-9-eoyl-[acyl-carrier protein] → H2O + trans-3-cis-9-palmitoleoyl-[acyl-carrier protein]  (cytosol)

35. enoyl-[acyl-carrier-protein] reductase (NADH) (n-C16:1), EC 1.3.1.9
   H+ + NADH + trans-3-cis-9-palmitoleoyl-[acyl-carrier protein] ⇌ NAD + Hexadecenoyl-ACP  (cytosol)

36. 3-oxoacyl-[acyl-carrier-protein] reductase (n-C18:0), EC 1.1.1.100
   H+ + NADPH + 3-Oxooctadecanoyl-[acyl-carrier protein] ⇌ NADP + R-3-Hydroxyoctadecanoyl-acyl-carrierprotein-  (cytosol)
   Genes: NZ_CP016211_1_3427563_3426823

37. 3-hydroxyacyl-[acyl-carrier-protein] dehydratase (n-C18:0), EC 4.2.1.59, 4.2.1.58, 4.2.1.60, 4.2.1.61
   R-3-Hydroxyoctadecanoyl-acyl-carrierprotein- → H2O + trans-octadec-2-enoyl-[acyl-carrier protein]  (cytosol)

38. 3-oxoacyl-[acyl-carrier-protein] reductase (n-C18:1), EC 1.1.1.100
   H+ + NADPH + 3-oxo-cis-vacc-11-enoyl-[acyl-carrier protein] ⇌ NADP + (R)-3-hydroxy-cis-vacc-11-enoyl-[acyl-carrier protein]  (cytosol)
   Genes: NZ_CP016211_1_3427563_3426823

39. 3-hydroxyacyl-[acyl-carrier-protein] dehydratase (n-C18:1), EC 4.2.1.59, 4.2.1.58, 4.2.1.60, 4.2.1.61
   (R)-3-hydroxy-cis-vacc-11-enoyl-[acyl-carrier protein] → H2O + trans-3-cis-11-vacceoyl-[acyl-carrier protein]  (cytosol)

40. enoyl-[acyl-carrier-protein] reductase (NADH) (n-C18:1), EC 1.3.1.9
   H+ + NADH + trans-3-cis-11-vacceoyl-[acyl-carrier protein] ⇌ NAD + Octadecenoyl-ACP  (cytosol)